Organism: Methanosarcina acetivorans C2A, genome GCF_000007345.1 (Euryarchaeota); 3 of 8 orthologous groups of one pathway present.

- UbiE, Ubiquinone/menaquinone biosynthesis C-methylase UbiE/MenG (COG2226): MA_RS00155 (WP_011020089.1, 260 aa), MA_RS00785 (WP_011020206.1, 233 aa), MA_RS01575 (WP_011020355.1, 253 aa), MA_RS01605 (WP_048064853.1, 255 aa), MA_RS03535 (WP_011020718.1, 323 aa), MA_RS04020 (WP_011020814.1, 254 aa), MA_RS04190 (WP_048064970.1, 231 aa), MA_RS04385 (WP_048064977.1, 286 aa), MA_RS05870 (WP_011021151.1, 275 aa), MA_RS06480 (WP_011021269.1, 230 aa), MA_RS06495 (WP_011021272.1, 286 aa), MA_RS06835 (WP_011021338.1, 199 aa), MA_RS06840 (WP_226990784.1, 142 aa), MA_RS06990 (WP_048065091.1, 227 aa), MA_RS07065 (WP_011021378.1, 281 aa), MA_RS08660 (WP_157860137.1, 230 aa), MA_RS09000 (WP_011021737.1, 225 aa), MA_RS09640 (WP_011021849.1, 208 aa), MA_RS11105 (WP_226990826.1, 246 aa), MA_RS11170 (WP_048065321.1, 259 aa), MA_RS11175 (WP_011022138.1, 250 aa), MA_RS12100 (WP_011022309.1, 270 aa), MA_RS12500 (WP_011022379.1, 222 aa), MA_RS12865 (WP_226990873.1, 203 aa), MA_RS12920 (WP_048065416.1, 281 aa), MA_RS13195 (WP_048065433.1, 240 aa), MA_RS14285 (WP_048065502.1, 265 aa), MA_RS14550 (WP_048065519.1, 207 aa), MA_RS14560 (WP_011022735.1, 197 aa), MA_RS15130 (WP_282680153.1, 178 aa), MA_RS15935 (WP_011022984.1, 268 aa), MA_RS18070 (WP_011023383.1, 249 aa), MA_RS19055 (WP_011023562.1, 226 aa), MA_RS19700 (WP_011023683.1, 249 aa), MA_RS20380 (WP_011023800.1, 251 aa), MA_RS20440 (WP_011023811.1, 293 aa), MA_RS20955 (WP_248698119.1, 219 aa), MA_RS21850 (WP_157860382.1, 241 aa), MA_RS21945 (WP_011024089.1, 233 aa), MA_RS22180 (WP_011024130.1, 252 aa), MA_RS22720 (WP_226990695.1, 215 aa), MA_RS22750 (WP_011024232.1, 703 aa), MA_RS22875 (WP_157860395.1, 300 aa), MA_RS23605 (WP_011024403.1, 183 aa), MA_RS23645 (WP_011024409.1, 168 aa), MA_RS24110 (WP_011024490.1, 201 aa), MA_RS24515 (WP_052279143.1, 247 aa), MA_RS24565 (WP_011022141.1, 256 aa), MA_RS29010 (WP_226990670.1, 97 aa)
- BioB, Biotin synthase (COG0502; EC 2.8.1.6): MA_RS00820 (WP_011020212.1, 350 aa)
  (4R,5S)-dethiobiotin + (sulfur carrier)-SH + 2 reduced [2Fe-2S]-[ferredoxin] + 2 S-adenosyl-L-methionine = (sulfur carrier)-H + biotin + 2 5'-deoxyadenosine + 2 L-methionine + 2 oxidized [2Fe-2S]-[ferredoxin]
- BirA2, Biotin-protein ligase (COG0340; EC 6.3.4.15): MA_RS03550 (WP_011020721.1, 325 aa)
  biotin + L-lysyl-[protein] + ATP = N(6)-biotinyl-L-lysyl-[protein] + AMP + diphosphate + H(+)
Not found in this genome: CypX (COG2124), BioW (COG1424), BioF (COG0156), BioA (COG0161), BioD (COG0132)

Pathway or system: Biotin biosynthesis.
